Organism: Mycobacterium intermedium. Proteins placed by automatic annotation (unreviewed entries).

Member: glucose-1-phosphate adenylyltransferase (EC 2.7.7.27). Genes: glgC (BST27_25795, A0A1E3S6W8)
  alpha-D-glucose 1-phosphate + ATP + H(+) = ADP-alpha-D-glucose + diphosphate [RHEA:12120]
Member: maltokinase (EC 2.7.1.175). Genes: BST27_01490 (A0A1E3SKQ1)
  D-maltose + ATP = alpha-maltose 1-phosphate + ADP + H(+) [RHEA:31915]
Member: starch synthase (maltosyl-transferring) (EC 2.4.99.16). Genes: glgE (BST27_21035, A0A1E3SGM7)
  alpha-maltose 1-phosphate + [(1->4)-alpha-D-glucosyl](n) = [(1->4)-alpha-D-glucosyl](n+2) + phosphate [RHEA:42692]
Other members. Genes: glgB (BST27_21030, A0A1E3SGN2)

Pathway: glycogen biosynthesis (glycan biosynthesis) in Mycobacterium intermedium.
